Adenosylcobalamin biosynthesis in Luteimonas granuli

Class: Cofactor biosynthesis. Proteins placed by automatic annotation (unreviewed entries).

Sub-pathway: adenosylcobalamin from cob(II)yrinate a,c-diamide
Step 2 of 7: corrinoid adenosyltransferase (EC 2.5.1.17). Genes: FPZ22_10415 (A0A518N5Q2)
  2 cob(II)alamin + reduced [electron-transfer flavoprotein] + 2 ATP = 2 adenosylcob(III)alamin + 2 triphosphate + oxidized [electron-transfer flavoprotein] + 3 H(+) [RHEA:28671]
  2 cob(II)yrinate a,c diamide + reduced [electron-transfer flavoprotein] + 2 ATP = 2 adenosylcob(III)yrinate a,c-diamide + 2 triphosphate + oxidized [electron-transfer flavoprotein] + 3 H(+) [RHEA:11528]
